A KEGG organism pathway
Organism: Peterkaempfera bronchialis (Prokaryotes > Bacteria > Actinomycetota > Peterkaempfera)
The steps and any description are KEGG's general ones. This genome's genes are matched to them by orthology.

[Reactions]
  Sedoheptulose 7-phosphate <=> D-glycero-beta-D-manno-Heptose 7-phosphate (R05645, EC 5.3.1.28). Catalysed by D-sedoheptulose 7-phosphate isomerase: C7M71_027480.
  D-glycero-beta-D-manno-Heptose 7-phosphate => D-glycero-beta-D-manno-Heptose 1,7-bisphosphate. ATP + D-glycero-beta-D-manno-Heptose 7-phosphate <=> ADP + D-glycero-beta-D-manno-Heptose 1,7-bisphosphate (R05646, EC 2.7.1.167). Catalysed by D-beta-D-heptose 7-phosphate kinase / D-beta-D-heptose 1-phosphate adenosyltransferase: rfaE2 (C7M71_027485).
  D-glycero-beta-D-manno-Heptose 1,7-bisphosphate => D-glycero-beta-D-manno-Heptose 1-phosphate. D-glycero-beta-D-manno-Heptose 1,7-bisphosphate + H2O <=> D-glycero-beta-D-manno-Heptose 1-phosphate + Orthophosphate (R05647, EC 3.1.3.82). Catalysed by D-glycero-D-manno-heptose 1,7-bisphosphate phosphatase: C7M71_027460.
  D-glycero-beta-D-manno-Heptose 1-phosphate => ADP-D-glycero-beta-D-manno-heptose. ATP + D-glycero-beta-D-manno-Heptose 1-phosphate <=> Diphosphate + ADP-D-glycero-beta-D-manno-heptose (R05644, EC 2.7.7.70). Catalysed by D-beta-D-heptose 7-phosphate kinase / D-beta-D-heptose 1-phosphate adenosyltransferase: rfaE2.
  Sedoheptulose 7-phosphate <=> D-glycero-alpha-D-manno-Heptose 7-phosphate (R09769, EC 5.3.1.28). Catalysed by D-sedoheptulose 7-phosphate isomerase: C7M71_027480.
  D-glycero-alpha-D-manno-Heptose 1,7-bisphosphate => D-glycero-alpha-D-manno-Heptose 1-phosphate. D-glycero-alpha-D-manno-Heptose 1,7-bisphosphate + H2O <=> D-glycero-alpha-D-manno-Heptose 1-phosphate + Orthophosphate (R09771, EC 3.1.3.83). Catalysed by D-glycero-D-manno-heptose 1,7-bisphosphate phosphatase: C7M71_027460.

Name of this pathway: Lipopolysaccharide biosynthesis - Peterkaempfera bronchialis
KEGG pathway stri00540
Class: Metabolism > Glycan biosynthesis and metabolism
